Pathway: Biosynthesis of vancomycin group antibiotics - Azospirillum oryzae
KEGG pathway aoz01055
Organism: Azospirillum oryzae (Prokaryotes > Bacteria > Alphaproteobacteria > Azospirillum)
The steps and any description are KEGG's general ones. This genome's genes are matched to them by orthology.
Only part of this genome's gene assignments is listed here.
Class: Metabolism > Metabolism of terpenoids and polyketides

[Reactions]
* dTDP-glucose => dTDP-4-oxo-6-deoxy-D-glucose. dTDP-glucose <=> dTDP-4-oxo-6-deoxy-D-glucose + H2O (R06513, EC 4.2.1.46). Catalysed by dTDP-glucose 4,6-dehydratase: rfbB (HUE56_00025).
